AGORA2 Bacteroides ovatus ERR2221136: genome-scale metabolic model of Bacteroides ovatus ERR2221136 (version 2.01)
AGORA2 reconstructs the metabolism of human-associated microbes: drafts from KBase/ModelSEED refined with the DEMETER pipeline (Heinken et al. 2023, PMID 36658342).

The model has 1496 reactions, 1330 metabolites and 725 genes. Metabolites by compartment: cytosol 948, extracellular space 191, periplasm 191.

Subsystems (reactions, genes):
- Transport, periplasmatic: 317, 0
- Exchange/demand reaction: 201, 104
- Glycerophospholipid metabolism: 112, 20
- Fatty acid synthesis: 110, 17
- Nucleotide interconversion: 53, 29
- Cell wall biosynthesis: 30, 24
- Lipopolysaccharide biosynthesis: 30, 11
- Valine, leucine, and isoleucine metabolism: 27, 13
- Folate metabolism: 25, 22
- Ubiquinone and other terpenoid-quinone biosynthesis: 24, 6
- Glycolysis/gluconeogenesis: 24, 32
- Vitamin B12 metabolism: 23, 10
- Starch and sucrose metabolism: 23, 35
- Arginine and proline metabolism: 21, 16
- Plant polysaccharide degradation: 21, 7
- Glycine, serine, alanine, and threonine metabolism: 20, 19
- Pentose phosphate pathway: 20, 20
- Fructose and mannose metabolism: 20, 25
- Peptide metabolism: 18, 4
- Aminosugar metabolism: 17, 36
- Citric acid cycle: 16, 16
- Heparan sulfate degradation: 16, 0
- Methionine and cysteine metabolism: 15, 17
- NAD metabolism: 15, 12
- Histidine metabolism: 14, 14
- Phenylalanine metabolism: 14, 11
- Vitamin B6 metabolism: 13, 8
- Pyruvate metabolism: 13, 16
- Pentose and glucuronate interconversions: 12, 13
- Purine synthesis: 12, 12
- Vitamin B2 metabolism: 12, 11
- Pyrimidine synthesis: 12, 18
- Terpenoid backbone biosynthesis: 12, 8
- Reactions with no subsystem: 11, 3
- CoA synthesis: 10, 8
- Alanine and aspartate metabolism: 10, 12
- Tryptophan metabolism: 9, 7
- Pyrimidine catabolism: 9, 7
- Drug metabolism: 9, 0
- Purine catabolism: 8, 8
- Thiamine metabolism: 8, 8
- Lysine metabolism: 7, 4
- Chondroitin sulfate degradation: 7, 0
- Glutamate metabolism: 7, 12
- Propanoate metabolism: 6, 13
- Urea cycle: 6, 2
- Galactose metabolism: 6, 45
- Tyrosine metabolism: 6, 7
- Inositol phosphate metabolism: 5, 5
- Nucleotide salvage pathway: 4, 3
- Biotin metabolism: 4, 9
- Cholesterol metabolism: 4, 3
- Heme synthesis: 4, 0
- Glyoxylate and dicarboxylate metabolism: 4, 4
- Unassigned: 4, 9
- Fatty acid oxidation: 3, 8
- Butanoate metabolism: 3, 5
- Hyaluronan metabolism: 3, 0
- ROS detoxification: 3, 9
- Aminobenzoate degradation: 2, 4
- Glutathione metabolism: 2, 4
- Nucleotide sugar metabolism: 2, 8
- tRNA Charging: 2, 1
- Oxidative phosphorylation: 2, 0
- Others: 2, 2
- Sulfur metabolism: 2, 3
- Phosphonate and phosphinate metabolism: 1, 1
- Beta-alanine metabolism: 1, 1
- Transport, extracellular: 1, 0
- Benzoate degradation: 1, 2
- Methane metabolism: 1, 3
- Tetrahydrobiopterin metabolism: 1, 1
- Miscellaneous: 1, 1
- Squalene and cholesterol synthesis: 1, 2
- Aminophosphonate metabolism: 1, 1
- Lipoate metabolism: 1, 1